Phenylalanine metabolism - Drosophila virilis
KEGG pathway dvi00360
Organism: Drosophila virilis (Eukaryotes > Animals > Insects > Diptera)
The steps and any description are KEGG's general ones. This genome's genes are matched to them by orthology.
Class: Metabolism > Amino acid metabolism

[Reactions]
* Phenylpyruvate <=> L-Phenylalanine. L-Phenylalanine + 2-Oxoglutarate <=> Phenylpyruvate + L-Glutamate (R00694, EC 2.6.1.1, 2.6.1.5). Catalysed by tyrosine aminotransferase: Tat (6631425); aspartate aminotransferase, cytoplasmic: 6622057, 6622105, 6624254, Got1 (6627186); aspartate aminotransferase, mitochondrial: Got2 (6628354).
* Phenylpyruvate => 2-Hydroxyphenylacetate. Phenylpyruvate + Oxygen <=> 2-Hydroxyphenylacetate + CO2 (R01372, EC 1.13.11.27). Catalysed by 4-hydroxyphenylpyruvate dioxygenase: Hpd (6624671).
* L-Phenylalanine => Phenethylamine. L-Phenylalanine <=> Phenethylamine + CO2 (R00699, EC 4.1.1.28). Catalysed by aromatic-L-amino-acid/L-tryptophan decarboxylase: Ddc (6634251).
* Phenethylamine <=> Phenylacetaldehyde. Phenethylamine + Oxygen + H2O <=> Phenylacetaldehyde + Ammonia + Hydrogen peroxide (R02613, EC 1.4.3.4). Catalysed by monoamine oxidase: shps (6630034).
* L-Phenylalanine => L-Tyrosine. Tetrahydrobiopterin + L-Phenylalanine + Oxygen <=> Dihydrobiopterin + L-Tyrosine + H2O (R01795, EC 1.14.16.1). Catalysed by phenylalanine-4-hydroxylase: Hn (6624002).
